MapMan bin: Amino acid metabolism > degradation > branched-chain amino acid > acyl-CoA dehydrogenase oxidation > ETF electron transfer flavoprotein heterodimer > subunit alpha
Species: Citrus clementina
Database: MapMan bin assignment (PLAZA 5.0)
Identifier: 4.2.7.8.1.1
Parent bin: Amino acid metabolism > degradation > branched-chain amino acid > acyl-CoA dehydrogenase oxidation > ETF electron transfer flavoprotein heterodimer

Genes assigned to this bin (1):
- LOC18054286 (electron transfer flavoprotein subunit alpha, mitochondrial)
